# A0A8I6A9K9
Organism: Rattus norvegicus (translated from human by orthology)
Identifier: A0A8I6A9K9

Regulation collected from pathway and interaction resources:
1. A0A0G2JSI8 regulates transcription of A0A8I6A9K9 [HTRIdb; PMID 20610535]
2. Binding partners, no direction known: A6IK16 [HINT, HPRD, IntAct, Lit-BM-17; PMID 9700202, 17500595, 32814053, 23272104]; A6JV67 [HINT, HuRI, IntAct; PMID 29754825, 32042062, 33961781, 32296183]; Txlna [HuRI, IntAct; PMID 25416956, 32296183]